Cell wall organisation > cutin and suberin > cuticular lipid formation > alkane-forming pathway > CER1-CER3 alkane-forming complex > electron supply module > NADH:cytochrome-b5 reductase (CBR)
Arabidopsis thaliana, MapMan bin assignment (PLAZA 5.0)

Identifier: 21.9.1.7.1.3.1
Parent bin: Cell wall organisation > cutin and suberin > cuticular lipid formation > alkane-forming pathway > CER1-CER3 alkane-forming complex > electron supply module

Genes assigned to this bin (1):
- CBR (NADH:cytochrome B5 reductase 1)
